1-deoxy-D-xylulose 5-phosphate biosynthesis in Subdoligranulum variabile DSM 15176

Class: Metabolic intermediate biosynthesis. Proteins placed by automatic annotation (unreviewed entries).

Sub-pathway: 1-deoxy-D-xylulose 5-phosphate from D-glyceraldehyde 3-phosphate and pyruvate
Step 1 of 1: 1-deoxy-D-xylulose-5-phosphate synthase (EC 2.2.1.7). Genes: dxs (SUBVAR_04988, D1PKV4)
  D-glyceraldehyde 3-phosphate + pyruvate + H(+) = 1-deoxy-D-xylulose 5-phosphate + CO2 [RHEA:12605]
